Organism: Lotus japonicus
Source: MapMan bin assignment (MapMan store resource 543)

Genes assigned to this bin (7):
lotjagi3g1v0135400, lotjagi3g1v0147900, lotjagi3g1v0148400, lotjagi3g1v0249200, lotjagi3g1v0340100, lotjagi4g1v0059800, lotjagi5g1v0317900

MapMan bin: Protein homeostasis > ubiquitin-proteasome system > ubiquitin-fold protein conjugation > ubiquitin conjugation (ubiquitylation) > ubiquitin-fold protein (UBQ)
Identifier: 19.2.2.1.1
Parent bin: Protein homeostasis > ubiquitin-proteasome system > ubiquitin-fold protein conjugation > ubiquitin conjugation (ubiquitylation)
